# D-Amino acid metabolism - Argentina anserina (silverweed cinquefoil)
KEGG pathway aans00470
Organism: Argentina anserina (silverweed cinquefoil) (Eukaryotes > Plants > Eudicots > Rose family)
Projected from a reference pathway through KEGG orthologs, so not all of it need apply to this organism.
Only part of this genome's gene assignments is listed here.
Class: Metabolism > Metabolism of other amino acids

## Reactions
L-Serine <=> D-Serine (R00589, EC 5.1.1.18). Catalysed by serine racemase: 126794533.
D-Cysteine => Pyruvate. D-Cysteine + H2O <=> Hydrogen sulfide + Ammonia + Pyruvate (R01874, EC 4.4.1.15). Catalysed by D-cysteine desulfhydrase: 126791608, 126796151.
LL-2,6-Diaminoheptanedioate <=> meso-2,6-Diaminoheptanedioate (R02735, EC 5.1.1.7). Catalysed by diaminopimelate epimerase: 126801150.
